IMP biosynthesis via de novo pathway in Nitritalea halalkaliphila LW7

Class: Purine metabolism. Proteins placed by automatic annotation (unreviewed entries).

Sub-pathway: N(1)-(5-phospho-D-ribosyl)glycinamide from 5-phospho-alpha-D-ribose 1-diphosphate
Step 2 of 2: phosphoribosylamine--glycine ligase (EC 6.3.4.13). Genes: purD (A3SI_08171, I5C500)
  5-phospho-beta-D-ribosylamine + glycine + ATP = N(1)-(5-phospho-beta-D-ribosyl)glycinamide + ADP + phosphate + H(+) [RHEA:17453]

Sub-pathway: N(2)-formyl-N(1)-(5-phospho-D-ribosyl)glycinamide from N(1)-(5-phospho-D-ribosyl)glycinamide (10-formyl THF route)
Step 1 of 1: phosphoribosylglycinamide formyltransferase 1 (EC 2.1.2.2). Genes: purN (A3SI_14284, I5BZY5)
  N(1)-(5-phospho-beta-D-ribosyl)glycinamide + (6R)-10-formyltetrahydrofolate = N(2)-formyl-N(1)-(5-phospho-beta-D-ribosyl)glycinamide + (6S)-5,6,7,8-tetrahydrofolate + H(+) [RHEA:15053]

Sub-pathway: 5-amino-1-(5-phospho-D-ribosyl)imidazole from N(2)-formyl-N(1)-(5-phospho-D-ribosyl)glycinamide
Step 1 of 2: phosphoribosylformylglycinamidine synthase (EC 6.3.5.3). Genes: purL (A3SI_08431, I5C540)
  N(2)-formyl-N(1)-(5-phospho-beta-D-ribosyl)glycinamide + L-glutamine + ATP + H2O = 2-formamido-N(1)-(5-O-phospho-beta-D-ribosyl)acetamidine + L-glutamate + ADP + phosphate + H(+) [RHEA:17129]
Step 2 of 2: phosphoribosylformylglycinamidine cyclo-ligase (EC 6.3.3.1). Genes: A3SI_01851 (I5CAB2)
  2-formamido-N(1)-(5-O-phospho-beta-D-ribosyl)acetamidine + ATP = 5-amino-1-(5-phospho-beta-D-ribosyl)imidazole + ADP + phosphate + H(+) [RHEA:23032]

Sub-pathway: 5-amino-1-(5-phospho-D-ribosyl)imidazole-4-carboxylate from 5-amino-1-(5-phospho-D-ribosyl)imidazole (N5-CAIR route)
Step 2 of 2: 5-(carboxyamino)imidazole ribonucleotide mutase (EC 5.4.99.18). Genes: purE (A3SI_05989, I5C7A4)
  5-carboxyamino-1-(5-phospho-D-ribosyl)imidazole + H(+) = 5-amino-1-(5-phospho-D-ribosyl)imidazole-4-carboxylate [RHEA:13193]

Sub-pathway: 5-amino-1-(5-phospho-D-ribosyl)imidazole-4-carboxamide from 5-amino-1-(5-phospho-D-ribosyl)imidazole-4-carboxylate
Step 1 of 2: phosphoribosylaminoimidazolesuccinocarboxamide synthase (EC 6.3.2.6). Genes: purC (A3SI_03895, I5C983)
  5-amino-1-(5-phospho-D-ribosyl)imidazole-4-carboxylate + L-aspartate + ATP = (2S)-2-[5-amino-1-(5-phospho-beta-D-ribosyl)imidazole-4-carboxamido]succinate + ADP + phosphate + 2 H(+) [RHEA:22628]

Sub-pathway: formate from 10-formyl-5,6,7,8-tetrahydrofolate
Step 1 of 1: formyltetrahydrofolate deformylase (EC 3.5.1.10). Genes: purU (A3SI_13183, I5C188)
  (6R)-10-formyltetrahydrofolate + H2O = (6S)-5,6,7,8-tetrahydrofolate + formate + H(+) [RHEA:19833]
